Pathway: Vibrio cholerae infection - Cricetulus griseus (Chinese hamster)
KEGG pathway cge05110
Organism: Cricetulus griseus (Chinese hamster) (Eukaryotes > Animals > Mammals > Rodents)
Projected from a reference pathway through KEGG orthologs, so not all of it need apply to this organism.
Class: Human Diseases > Infectious disease: bacterial

Cholera toxin (CTX) is one of the main virulence factors of Vibrio cholerae. Once secreted, CTX B-chain (CTXB) binds to ganglioside GM1 on the surface of the host's cells. After binding takes place, the entire CTX complex is carried from plasma membrane (PM) to endoplasmic reticulum (ER). In the ER, the A-chain (CTXA) is recognized by protein disulfide isomerase (PDI), unfolded, and delivered to the membrane where the membrane-associated ER-oxidase, Ero1, oxidizes PDI to release the CTXA into the protein-conducting channel, Sec61. CTXA is then retro-translocated to the cytosol and induces water and electrolyte secretion by increasing cAMP levels via adenylate cyclase (AC) to exert toxicity. Other than CTX, Vibrio cholerae generates several toxins that are perilous to eukaryotic cells. Zonula occludens toxin (ZOT) causes tight junction disruption through protein kinase C-dependent actin polymerization. RTX toxin (RtxA) causes actin depolymerization by covalently cross-linking actin monomers into dimers, trimers, and higher multimers. Vibrio cholerae cytolysin (VCC) is an important pore-forming toxin. The assembly of VCC anion channels in cells cause vacuolization and lysis.

## Interactions and regulation (reference wiring, genes placed by orthology)
- Key: -> activation, -| inhibition, => induced expression, =| repressed expression, --- binding, -+- dissociation, ..> indirect effect, -/- lost interaction, ... state change.
- Atp6v1a group (Atp6v1a, Atp6v1b1, Atp6v1b2, Atp6v1c2, Atp6v1c1, Atp6v1d, Atp6v1e1, Atp6v1e2, Atp6v1f, Atp6v1g3, Atp6v1g2, Atp6v1g1, Atp6v0e1, Tcirg1, Atp6v0a1, Atp6v0a2, Atp6v0a4, Atp6v0d2, Atp6v0d1, Atp6v1h, Atp6ap1, Atp6v0c, Atp6v0b, 118239696 [ATPeV1F]) -> H+ (phosphorylation)
- Ero1a -> Pdia4
- Gnas/103158534 [GNAS] -> Adcy3/Adcy9
- Kcnq1 -> Potassium cation (phosphorylation)
- Kcnq1 -> Prkacb/Prkaca; Slc12a2; Adcy3/Adcy9 (phosphorylation) via 3',5'-Cyclic AMP
- Prkacb/Prkaca -> Adcy3/Adcy9 (phosphorylation) via 3',5'-Cyclic AMP
- Prkacb/Prkaca -> Cftr (phosphorylation)
- Cftr -> Cl- (phosphorylation)
- Slc12a2 -> Potassium cation; Sodium cation; Cl- (phosphorylation)
- Slc12a2 -> Prkacb/Prkaca; Adcy3/Adcy9 (phosphorylation) via 3',5'-Cyclic AMP
- Prkca -> Plcg1/Plcg2 (phosphorylation) via Diacylglycerol
- Prkca -> Actb/Actg1/113834584 [ACTB_G1] (phosphorylation)

## Genes
- Plcg1 (100769697): 1-phosphatidylinositol 4,5-bisphosphate phosphodiesterase gamma-1 isoform X2 [K01116; EC 3.1.4.11]
- Atp6v1h (100754134): V-type proton ATPase subunit H isoform X1 [K02144]
- Atp6v1a (100768315): V-type proton ATPase catalytic subunit A [K02145; EC 7.1.2.2]
- Atp6v0d2 (100758035): V-type proton ATPase subunit d 2 isoform X3 [K02146]
- Atp6v0d1 (100762360): V-type proton ATPase subunit d 1 [K02146]
- Atp6v1b1 (100756094): V-type proton ATPase subunit B, kidney isoform [K02147]
- Atp6v1b2 (100774665): V-type proton ATPase subunit B, brain isoform isoform X2 [K02147]
- Atp6v1c2 (100763093): V-type proton ATPase subunit C 2 [K02148]
- Atp6v1c1 (100773930): V-type proton ATPase subunit C 1 [K02148]
- Atp6v1d (100762500): V-type proton ATPase subunit D isoform X1 [K02149]
- Atp6v1e1 (100755187): V-type proton ATPase subunit E 1 isoform X1 [K02150]
- Atp6v1e2 (100765179): V-type proton ATPase subunit E 2 [K02150]
- Atp6v1f (100752884): V-type proton ATPase subunit F [K02151]
- 118239696: V-type proton ATPase subunit F-like [K02151]
- Atp6v1g3 (100763970): V-type proton ATPase subunit G 3 [K02152]
- Atp6v1g2 (100765359): V-type proton ATPase subunit G 2 [K02152]
- Atp6v1g1 (100774299): V-type proton ATPase subunit G 1 [K02152]
- Atp6v0e1 (100769759): V-type proton ATPase subunit e 1 [K02153]
- Tcirg1 (100755303): V-type proton ATPase 116 kDa subunit a3 [K02154]
- Atp6v0a1 (100756648): V-type proton ATPase 116 kDa subunit a1 isoform X4 [K02154]
- Atp6v0a2 (100766909): V-type proton ATPase 116 kDa subunit a2 isoform X3 [K02154]
- Atp6v0a4 (100769769): V-type proton ATPase 116 kDa subunit a isoform X1 [K02154]
- Atp6v0c (100772184): V-type proton ATPase 16 kDa proteolipid subunit [K02155]
- Prkca (100766006): protein kinase C alpha type isoform X2 [K02677; EC 2.7.11.13]
- Atp6v0b (100754687): V-type proton ATPase 21 kDa proteolipid subunit [K03661]
- Atp6ap1 (100760638): V-type proton ATPase subunit S1 isoform X2 [K03662]
- Prkacb (100767097): cAMP-dependent protein kinase catalytic subunit beta isoform X2 [K04345; EC 2.7.11.11]
- Prkaca (100768997): cAMP-dependent protein kinase catalytic subunit alpha isoform X2 [K04345; EC 2.7.11.11]
- Gnas (100689067): guanine nucleotide-binding protein G(s) subunit alpha [K04632]
- 103158534: neuroendocrine secretory protein 55 [K04632]
- Kcnq1 (100761481): potassium voltage-gated channel subfamily KQT member 1 isoform X2 [K04926]
- Cftr (100754506): cystic fibrosis transmembrane conductance regulator [K05031; EC 5.6.1.6]
- Actb (100689477): actin, cytoplasmic 1 [K05692]
- Actg1 (113830633): actin, cytoplasmic 2 isoform X2 [K05692]
- 113834584: actin, cytoplasmic 2-like [K05692]
- Tjp1 (100773110): tight junction protein ZO-1 isoform X7 [K05701]
- Plcg2 (100752475): 1-phosphatidylinositol 4,5-bisphosphate phosphodiesterase gamma-2 [K05859; EC 3.1.4.11]
- 107976993: tight junction protein ZO-2 isoform X2 [K06098]
- 100757015: protein transport protein Sec61 subunit gamma-like [K07342]
- 100761941: protein transport protein Sec61 subunit gamma isoform X2 [K07342]
- Sec61g (100772250): protein transport protein Sec61 subunit gamma isoform X1 [K07342]
- 103159882: protein transport protein Sec61 subunit gamma-like [K07342]
- 103159941: protein transport protein Sec61 subunit gamma-like [K07342]
- 118239045: protein transport protein Sec61 subunit gamma-like [K07342]
- 118239408: protein transport protein Sec61 subunit gamma-like [K07342]
- Arf1 (100757864): ADP-ribosylation factor 1 isoform X2 [K07937]
- 103163515: ADP-ribosylation factor 2 isoform X2 [K07937]
- Adcy3 (100770498): adenylate cyclase type 3 [K08043; EC 4.6.1.1]
- Adcy9 (100751372): adenylate cyclase type 9 isoform X1 [K08049; EC 4.6.1.1]
- Sec61b (100768703): protein transport protein Sec61 subunit beta [K09481]
- 100773904: protein transport protein Sec61 subunit beta-like [K09481]
- Pdia4 (100753458): protein disulfide-isomerase A4 [K09582; EC 5.3.4.1]
- Kdelr3 (100750636): ER lumen protein-retaining receptor 3 isoform X2 [K10949]
- Kdelr1 (100750912): ER lumen protein-retaining receptor 1 isoform X2 [K10949]
- Kdelr2 (100765889): ER lumen protein-retaining receptor 2 isoform X2 [K10949]
- Ero1a (100763138): ERO1-like protein alpha isoform X2 [K10950; EC 1.8.4.-]
- Slc12a2 (100769027): solute carrier family 12 member 2 isoform X2 [K10951]
- Sec61a1 (100767375): protein transport protein Sec61 subunit alpha isoform X2 [K10956]
- Sec61a2 (100771837): protein transport protein Sec61 subunit alpha isoform X1 [K10956]
